Thiamine biosynthesis in Gracilibacillus salitolerans SCU50

Genome GCF_009650095.1 (Bacilli); 9 of 11 orthologous groups present.

- ThiC, 4-amino-2-methyl-5-hydroxymethylpyrimidine (HMP) synthase ThiC (COG0422; EC 4.1.99.17): GI584_RS09055 (WP_100360989.1, 594 aa)
- ThiD, Hydroxymethylpyrimidine/phosphomethylpyrimidine kinase (COG0351; EC 2.7.1.49;EC 2.7.4.7): GI584_RS02930 (WP_153790194.1, 274 aa), GI584_RS02955 (WP_153790196.1, 262 aa)
- ThiS, Sulfur carrier protein ThiS (COG2104): GI584_RS17355 (WP_100359535.1, 67 aa)
- ThiE, Thiamine monophosphate synthase (COG0352; EC 2.5.1.3): GI584_RS02940 (WP_153790195.1, 216 aa), GI584_RS17365 (WP_153792003.1, 205 aa)
- ThiI, Adenylyl- and sulfurtransferase ThiI (COG0301; EC 2.8.1.4): GI584_RS15270 (WP_100359910.1, 400 aa)
- ThiG, Thiazole synthase ThiGH, ThiG subunit (COG2022; EC 2.8.1.10): GI584_RS17350 (WP_153792001.1, 256 aa)
- ThiL, Thiamine monophosphate kinase (COG0611; EC 2.7.4.16): GI584_RS03350 (WP_153790225.1, 325 aa)
- ThiM, Hydroxyethylthiazole kinase (COG2145; EC 2.7.1.50): GI584_RS02935 (WP_100362111.1, 261 aa)
- ThiN, Thiamine pyrophosphokinase (COG1564; EC 2.7.6.2): GI584_RS10840 (WP_153792965.1, 212 aa)
Not found in this genome: ThiH (COG1060), ThiR (COG1992)
